Organism: Lactuca sativa
Source: MapMan bin assignment (PLAZA 5.0)

Genes assigned to this bin (1):
- Lsat_1_v5_gn_1_12460

MapMan bin: Protein homeostasis > ubiquitin-proteasome system > N-degron pathways > Pro/N-degron pathway > GID ubiquitination complex > component RanBPM/GID1
Identifier: 19.2.1.3.1.1
Parent bin: Protein homeostasis > ubiquitin-proteasome system > N-degron pathways > Pro/N-degron pathway > GID ubiquitination complex
